# Lipid metabolism > lipid degradation

Organism: Triticum turgidum
Source: MapMan bin assignment (PLAZA 5.0)

Lipid metabolism > lipid degradation > triacylglycerol lipase activities (40):
TRITD4Av1G140350, TRITD7Bv1G075850, TRITD5Bv1G098370, TRITD5Av1G228540, TRITD7Av1G209910, TRITD2Av1G271330, TRITD3Bv1G175060, TRITD7Bv1G162400, TRITD5Av1G118440, TRITD2Bv1G234770, TRITD5Bv1G227360, TRITD4Bv1G060280, TRITD6Bv1G194010, TRITD3Av1G175340, TRITD6Av1G199170, TRITD1Bv1G138100, TRITD1Av1G038640, TRITD2Bv1G186070, TRITD7Av1G209900, TRITD7Av1G102470, TRITD2Av1G073880, TRITD5Av1G170790, TRITD2Av1G223690, TRITD5Av1G117690, TRITD5Bv1G161840,
TRITD3Av1G215830, TRITD3Av1G192660, TRITD3Bv1G201050, TRITD2Av1G224160, TRITD3Bv1G029640, TRITD5Bv1G095410, TRITD7Bv1G029950, TRITD4Av1G252580, TRITD2Bv1G186480, TRITD2Av1G155370, TRITD7Av1G054290, TRITD7Av1G054310, TRITD7Bv1G162410, TRITD5Av1G117770, TRITD7Bv1G029900

Lipid metabolism > lipid degradation > phospholipase activities (124):
TRITD5Av1G142800, TRITD7Av1G158420, TRITD1Bv1G059530, TRITD5Bv1G210870, TRITD3Bv1G009260, TRITD2Bv1G224750, TRITD1Av1G145930, TRITD5Av1G214620, TRITD7Bv1G192960, TRITD7Bv1G212450, TRITD3Av1G155890, TRITD7Bv1G212520, TRITD4Bv1G196380, TRITD3Av1G167910, TRITD4Bv1G024940, TRITD1Av1G018050, TRITD1Bv1G203180, TRITD3Av1G271030, TRITD7Bv1G156510, TRITD3Av1G147390, TRITD5Bv1G014950, TRITD5Av1G150370, TRITD1Av1G183410, TRITD7Av1G202970, TRITD3Bv1G268640,
TRITD7Bv1G227710, TRITD1Bv1G009240, TRITD1Bv1G115310, TRITD5Bv1G139730, TRITD3Av1G080260, TRITD7Bv1G126300, TRITD1Av1G218120, TRITD4Bv1G168750, TRITD5Av1G236730, TRITD1Bv1G134280, TRITD6Av1G155570, TRITD3Av1G249430, TRITD3Av1G011310, TRITD5Bv1G210890, TRITD3Bv1G137220, TRITD1Av1G219740, TRITD6Bv1G062360, TRITD3Av1G023840, TRITD7Av1G262370, TRITD5Bv1G235380, TRITD1Av1G205600, TRITD3Bv1G009390, TRITD4Av1G005320, TRITD7Av1G244110, TRITD4Av1G005140,
TRITD6Av1G000970, TRITD4Av1G226100, TRITD6Bv1G141490, TRITD4Av1G217170, TRITD1Bv1G137560, TRITD7Av1G262230, TRITD1Bv1G217500, TRITD1Av1G140650, TRITD3Bv1G266120, TRITD5Av1G246840, TRITD7Bv1G212460, TRITD1Bv1G194550, TRITD1Bv1G143290, TRITD7Av1G274740, TRITD3Av1G155860, TRITD1Bv1G193530, TRITD1Bv1G217400, TRITD1Av1G167630, TRITD5Bv1G132730, TRITD7Av1G262250, TRITD4Bv1G168890, TRITD7Av1G056510, TRITD2Av1G048320, TRITD3Bv1G007850, TRITD4Bv1G024980,
TRITD1Av1G219410, TRITD5Av1G020450, TRITD7Bv1G033260, TRITD4Av1G217180, TRITD5Av1G015710, TRITD3Av1G045990, TRITD7Bv1G227700, TRITD1Bv1G153430, TRITD4Av1G179180, TRITD7Av1G169300, TRITD4Av1G193980, TRITD3Bv1G137320, TRITD2Av1G262110, TRITD1Av1G156730, TRITD2Bv1G092260, TRITD4Bv1G134180, TRITD3Av1G156170, TRITD3Av1G273570, TRITD6Av1G049470, TRITD2Av1G087230, TRITD5Bv1G243160, TRITD5Bv1G122360, sPLA2II, TRITD1Bv1G021400, TRITD3Bv1G268630,
TRITD4Av1G036200, TRITD7Bv1G116900, TRITD1Av1G122760, TRITD2Bv1G061260, TRITD1Av1G167640, TRITD1Av1G208550, TRITD3Bv1G137230, TRITD5Bv1G193870, TRITD3Bv1G054150, TRITD3Bv1G009360, TRITD1Bv1G215160, TRITD3Av1G273640, TRITD5Bv1G177210, TRITD4Bv1G012560, TRITD4Bv1G131990, TRITD4Av1G179240, TRITD3Bv1G131310, TRITD1Av1G050630, TRITD7Av1G262240, TRITD1Bv1G193520, TRITD5Bv1G243170, TRITD3Bv1G146080, TRITD5Bv1G242430, TRITD3Bv1G085630

Lipid metabolism > lipid degradation > fatty acid degradation (62):
TRITD1Av1G039120, TRITD1Av1G046980, TRITD1Av1G088550, TRITD1Av1G147600, TRITD1Av1G200580, TRITD1Bv1G051700, TRITD1Bv1G055100, TRITD1Bv1G090450, TRITD1Bv1G137950, TRITD2Av1G029470, TRITD2Av1G086060, TRITD2Av1G208370, TRITD2Av1G243160, TRITD2Av1G243190, TRITD2Av1G247090, TRITD2Bv1G038790, TRITD2Bv1G091240, TRITD2Bv1G172360, TRITD2Bv1G208650, TRITD3Av1G011650, TRITD3Av1G021340, TRITD3Av1G025150, TRITD3Av1G051830, TRITD3Av1G051860, TRITD3Av1G089530,
TRITD3Av1G248850, TRITD3Bv1G008520, TRITD3Bv1G028820, TRITD3Bv1G056500, TRITD3Bv1G092250, TRITD3Bv1G240280, TRITD3Bv1G264740, TRITD4Av1G058260, TRITD4Av1G058270, TRITD4Av1G145720, TRITD4Bv1G058030, TRITD4Bv1G116300, TRITD4Bv1G189140, TRITD5Av1G005740, TRITD5Av1G101830, TRITD5Av1G188300, TRITD5Av1G210970, TRITD5Av1G242090, TRITD5Bv1G004630, TRITD5Bv1G082850, TRITD5Bv1G178570, TRITD5Bv1G207280, TRITD6Av1G041680, TRITD6Av1G220070, TRITD6Av1G221580,
TRITD6Bv1G053910, TRITD6Bv1G220570, TRITD6Bv1G222290, TRITD7Av1G042290, TRITD7Av1G079620, TRITD7Av1G080340, TRITD7Av1G181270, TRITD7Bv1G004790, TRITD7Bv1G016030, TRITD7Bv1G054590, TRITD7Bv1G055310, TRITD7Bv1G142090

Lipid metabolism > lipid degradation > glycerol metabolism (13):
TRITD1Av1G187100 TRITD1Bv1G175760 TRITD2Av1G016210 TRITD2Av1G276380 TRITD2Bv1G021480 TRITD2Bv1G240330 TRITD3Av1G204990 TRITD3Av1G263380 TRITD3Av1G272280 TRITD3Bv1G185630 TRITD3Bv1G257760 TRITD3Bv1G267330 TRITD7Bv1G005550

Lipid metabolism > lipid degradation > sphingolipid degradation (25):
TRITD3Bv1G028330, TRITD3Av1G024570, TRITD1Bv1G098410, TRITD7Av1G168830, TRITD3Av1G201320, TRITD3Bv1G062890, TRITD3Bv1G133030, TRITD4Bv1G030880, TRITD4Av1G168130, TRITD1Av1G093680, TRITD7Bv1G126170, TRITD3Av1G149960, TRITD5Av1G005650, TRITD4Av1G195540, TRITD2Bv1G084870, TRITD5Av1G171290, TRITD5Bv1G004770, TRITD3Bv1G183640, TRITD3Av1G053630, TRITD2Av1G076100, TRITD7Bv1G126020, TRITD7Av1G169110, TRITD1Av1G120570, TRITD3Bv1G178930, TRITD4Bv1G010390

Identifier: 5.7
Parent bin: Lipid metabolism
Child terms with annotated genes: Lipid metabolism > lipid degradation > triacylglycerol lipase activities (40); Lipid metabolism > lipid degradation > phospholipase activities (124); Lipid metabolism > lipid degradation > fatty acid degradation (62); Lipid metabolism > lipid degradation > glycerol metabolism (13); Lipid metabolism > lipid degradation > sphingolipid degradation (25)
